A KEGG organism pathway
Organism: Saccharomonospora viridis (Prokaryotes > Bacteria > Actinomycetota > Saccharomonospora)
Projected from a reference pathway through KEGG orthologs, so not all of it need apply to this organism.

Reactions
- L-4-Hydroxyphenylglycine + L-Arginine + L-Serine => Nocardicin G. 5 ATP + 3 L-4-Hydroxyphenylglycine + L-Arginine + L-Serine + H2O <=> 5 AMP + 5 Diphosphate + Nocardicin G + L-4-Hydroxyphenylglycyl-L-arginine (R10880). Catalysed by MbtH protein: Svir_02560, Svir_18430.
- L-Aspartate => 4-Phospho-L-aspartate. ATP + L-Aspartate <=> ADP + 4-Phospho-L-aspartate (R00480, EC 2.7.2.4). Catalysed by aspartate kinase: Svir_36380.
- Sulfate => Adenylyl sulfate. ATP + Sulfate <=> Diphosphate + Adenylyl sulfate (R00529, EC 2.7.7.4). Catalysed by sulfate adenylyltransferase subunit 1: Svir_12800; sulfate adenylyltransferase subunit 2: Svir_12810.
- Pyruvate + L-Aspartate 4-semialdehyde => (2S,4S)-4-Hydroxy-2,3,4,5-tetrahydrodipicolinate. L-Aspartate 4-semialdehyde + Pyruvate <=> (2S,4S)-4-Hydroxy-2,3,4,5-tetrahydrodipicolinate + H2O (R10147, EC 4.3.3.7). Catalysed by 4-hydroxy-tetrahydrodipicolinate synthase: Svir_25250.
- (2S,4S)-4-Hydroxy-2,3,4,5-tetrahydrodipicolinate => 2,3,4,5-Tetrahydrodipicolinate. 2,3,4,5-Tetrahydrodipicolinate + NAD+ + H2O <=> (2S,4S)-4-Hydroxy-2,3,4,5-tetrahydrodipicolinate + NADH + H+ (R04198, EC 1.17.1.8). Catalysed by 4-hydroxy-tetrahydrodipicolinate reductase: Svir_14710.
- (2S,4S)-4-Hydroxy-2,3,4,5-tetrahydrodipicolinate => 2,3,4,5-Tetrahydrodipicolinate. 2,3,4,5-Tetrahydrodipicolinate + NADP+ + H2O <=> (2S,4S)-4-Hydroxy-2,3,4,5-tetrahydrodipicolinate + NADPH + H+ (R04199, EC 1.17.1.8). Catalysed by 4-hydroxy-tetrahydrodipicolinate reductase: Svir_14710.

Other genes on the map
- Svir_36370: aspartate semialdehyde dehydrogenase [K00133; EC 1.2.1.11]

Name of this pathway: Monobactam biosynthesis - Saccharomonospora viridis
KEGG pathway svi00261
Class: Metabolism > Biosynthesis of other secondary metabolites
